7-cyano-7-deazaguanine biosynthesis in Lentzea guizhouensis

Class: Purine metabolism. Proteins placed by automatic annotation (unreviewed entries).

Member: 6-carboxytetrahydropterin synthase (EC 4.1.2.50). Genes: BBK82_06695 (A0A1B2HDL9), BBK82_07920 (A0A1B2HE43), BBK82_08005 (A0A1B2HE62)
  7,8-dihydroneopterin 3'-triphosphate + H2O = 6-carboxy-5,6,7,8-tetrahydropterin + triphosphate + acetaldehyde + 2 H(+) [RHEA:27966]
Member: 7-carboxy-7-deazaguanine synthase (EC 4.3.99.3). Genes: queE (BBK82_07925, A0A1B2HE91)
  6-carboxy-5,6,7,8-tetrahydropterin + H(+) = 7-carboxy-7-carbaguanine + NH4(+) [RHEA:27974]
Member: 7-cyano-7-deazaguanine synthase (EC 6.3.4.20). Genes: queC (BBK82_07835, A0A1B2HE32)
  7-carboxy-7-carbaguanine + NH4(+) + 2 ATP = 7-cyano-7-carbaguanine + 2 AMP + 2 diphosphate + 2 H(+) [RHEA:27982]
